A KEGG organism pathway
Organism: Ictidomys tridecemlineatus (thirteen-lined ground squirrel) (Eukaryotes > Animals > Mammals > Rodents) (part 1 of 2)
The steps and any description are KEGG's general ones. This genome's genes are matched to them by orthology.

## Interactions and regulation (reference wiring, genes placed by orthology)
  Testosterone activates Ar.
  Dihydrotestosterone activates Ar.
  The complex of Ar + Hsp90ab1 group (Hsp90ab1, Hsp90aa1, Hsp90b1, 101975245 [HSP90A], 101976555 [HSP90A]) activates Ar.
  Progesterone/Flutamide/Estradiol-17beta activates Ar.
  Cholesterol binds Shh.
  Shh inhibits Ptch1.
  Ptch1 inhibits Smo.
  Smo activates Sufu.
  Sufu has lost its interaction with Gli1/Gli2/Gli3.
  Gli1/Gli2/Gli3 induces expression of Bmp2/Bmp4, Gli1, Wnt1 group (Wnt1, Wnt2b, Wnt2, Wnt3a, Wnt3, Wnt4, Wnt5b, Wnt5a, Wnt6, Wnt7b, Wnt7a, Wnt8a, Wnt8b, Wnt9a, Wnt9b, Wnt10a, Wnt10b, Wnt11, Wnt16), Hhip and Ptch1/Ptch2.
  Jag1/Jag2 activates Notch1/Notch3/Notch4.
  Notch1/Notch3/Notch4 induces expression of Erbb2, Hes1/Hes5, Hey1/Heyl/Hey2 and Flt4.
  Dll4/Dll1/Dll3 activates Notch1/Notch3/Notch4.
  Fumarate inhibits Egln1/Egln3/Egln2.
  Egln1/Egln3/Egln2 has lost its interaction with Hif1a/Epas1.
  Hif1a/Epas1 induces expression of Slc2a1, Vegfa group (Vegfa, Vegfb, Pgf, Vegfc, Vegfd), Pdgfb, Tgfb1/Tgfb2/Tgfb3 and Tgfa.
  Hif1a/Epas1 binds Arnt/Arnt2 and Ep300/Crebbp.
  The complex of Elob + Eloc group (Eloc, 101956702 [ELOC], 120885079 [ELOC], 120885624 [ELOC]) + Vhl + Cul2 + Rbx1/101970285 [RBX1] has lost its interaction with Hif1a/Epas1.
  Acrolein inhibits Keap1.
  Keap1 inhibits Nfe2l2.
  Nfe2l2 induces expression of Hmox1, Nqo1, Mgst3 group (Mgst3, Gsta4, Gstm4, Gstm3, Gsto2, Gsto1, Mgst2, Gstt4, Mgst1, Gstp1, 101958355 [GST], 101958631 [GST], 101958905 [GST], 101959378 [GST], 101959480 [GST], 101959659 [GST], 101959770 [GST], 101960145 [GST], 101963741 [GST], 101964037 [GST], 101964314 [GST], 101964591 [GST], 101968781 [GST], 101969871 [GST], 101975766 [GST], 120883630 [GST]) and Txnrd2/Txnrd1/Txnrd3.
  4-Hydroxynonenal inhibits Keap1.
  Superoxide inhibits Keap1.
  Hydrogen peroxide inhibits Keap1.
  Hydroperoxyl radical inhibits Keap1.
  Hydroxyl radical inhibits Keap1.
  Faslg activates Fas.
  Fas activates Fadd.
  Fadd activates Casp8.
  Casp8 activates Bid.
  Bid acts indirectly on 101955750 [CYC] group (101955750 [CYC], 101956388 [CYC], 101957481 [CYC], 101972402 [CYC], 101973277 [CYC], 101974249 [CYC], 101976326 [CYC], 101978532 [CYC], 106144614 [CYC]).
  101955750 [CYC] group activates Casp9.
  101955750 [CYC] group binds Apaf1.
  Casp9 activates Casp3/Casp7/101967214 [CASP3].
  Tgfb1/Tgfb2/Tgfb3 activates the complex of Tgfbr1 + Tgfbr2.
  The complex of Tgfbr1 + Tgfbr2 has lost its interaction with Smad2/Smad3.
  Smad2/Smad3 binds Smad4.
  Casp3/101967214 [CASP3] activates Dcc.
  Dcc has lost its interaction with the complex of Casp9 + Appl1.
  The complex of Casp9 + Appl1 has lost its interaction with Casp3/101967214 [CASP3].
  Kif7 binds Sufu.
  Nitric oxide inhibits Keap1.
  Bcl2l1/101970798 [BCL2L1]/101973874 [BCL2L1] inhibits Bax and Bak1.
  Bak1 activates 101955750 [CYC] group.
  Bax activates 101955750 [CYC] group.
  Pmaip1 inhibits Bcl2.
  Bcl2 inhibits Bax.
  Bad inhibits Bcl2.
  Bcl2l11 inhibits Bcl2.
  Mecom activates the complex of Ctbp2/Ctbp1 + Hdac1/Hdac2.
  Wnt1 group activates the complex of Fzd1 group (Fzd1, Fzd7, Fzd2, Fzd3, Fzd4, Fzd8, Fzd5, Fzd6, Fzd9, Fzd10) + Lrp6/Lrp5.
  The complex of Fzd1 group + Lrp6/Lrp5 activates Dvl3/Dvl2/Dvl1.
  Dvl3/Dvl2/Dvl1 inhibits Gsk3b.
  Gsk3b has lost its interaction with Ctnnb1.
  Ctnnb1 activates Tcf7 group (Tcf7, Tcf7l1, Tcf7l2, Lef1).
  Tcf7 group induces expression of Myc and Ccnd1.
  F2 activates F2r group (F2r, Lpar1, Lpar2, Lpar3, Lpar4, Lpar5, Lpar6, Agtr1) and Cxcr4.
  Agt activates F2r group and Cxcr4.
  Frat1/Frat2 binds Dvl3/Dvl2/Dvl1.
  Runx1/Mecom activates the complex of Ctbp2/Ctbp1 + Hdac1/Hdac2.
  Prostaglandin E2 activates Ptger1 group (Ptger1, Ptger2, Ptger3, Ptger4).
  Cxcl12 activates Cxcr4.
  1-Acyl-sn-glycerol 3-phosphate activates F2r group and Cxcr4.
  101977127 [CDKN2A] has lost its interaction with Mdm2/101971676 [MDM2].
  Mdm2/101971676 [MDM2] inhibits Tp53.
  Tp53 has lost its interaction with Cdkn1a, Gadd45b/Gadd45g/Gadd45a, Bak1, Polk, Bax and Ddb2.
  Cdkn1a inhibits the complex of Ccnd1/Ccnd2/Ccnd3 + Cdk4/Cdk6.
  The complex of Ccnd1/Ccnd2/Ccnd3 + Cdk4/Cdk6 phosphorylates Rb1.
  Rb1 dissociates from E2f1/E2f2/E2f3.
  Col4a3 group (Col4a3, Col4a4, Col4a1, Col4a6, Col4a2, Col4a5, Lama1, Lama2, Lama5, Lama3, Lama4, Lamb1, Lamb2, Lamb3, Lamb4, Lamc1, Lamc2, Lamc3, Fn1) activates the complex of Itgb1 + Itga2 group (Itga2, Itga2b, Itga3, Itga6, Itgav).
  The complex of Itgb1 + Itga2 group activates Ptk2.
  Ptk2 activates Pik3cb group (Pik3cb, Pik3ca, Pik3cd, Pik3r1, Pik3r2, Pik3r3, 101962660 [PIK3CA_B_D], 101965906 [PIK3CA_B_D], 101968896 [PIK3CA_B_D]).
  Pik3cb group activates Phosphatidylinositol-3,4,5-trisphosphate.
  Phosphatidylinositol-3,4,5-trisphosphate activates Akt2/Akt1/Akt3.
  Akt2/Akt1/Akt3 inhibits Gsk3b, Casp9, Bad, Foxo1, Cdkn1b and Cdkn1a by phosphorylation.
  Akt2/Akt1/Akt3 activates Chuk/Ikbkb/Ikbkg, Mtor and Mdm2/101971676 [MDM2] by phosphorylation.
  Chuk/Ikbkb/Ikbkg phosphorylates Nfkbia.
  Nfkbia dissociates from Nfkb1/Nfkb2/Rela.
  Nfkb1/Nfkb2/Rela induces expression of Ptgs2/101968980 [PTGS2], Nos2, Bcl2, Birc2 group (Birc2, Birc3, Xiap, Birc7), Bcl2l1/101970798 [BCL2L1]/101973874 [BCL2L1], Traf1 group (Traf1, Traf2, Traf3, Traf4, Traf5, Traf6) and Ccnd1.
  Mtor activates Rps6kb1/Rps6kb2 by phosphorylation.
  Bad inhibits Bcl2l1/101970798 [BCL2L1]/101973874 [BCL2L1].
  F2 activates Bdkrb1 group (Bdkrb1, Bdkrb2, Ednra, Ednrb).
  Bdkrb1 group activates Gna11/101971998 [GNAQ].
  Gna11/101971998 [GNAQ] activates Plcb1 group (Plcb1, Plcb2, Plcb3, Plcb4).
  Plcb1 group activates D-myo-Inositol 1,4,5-trisphosphate, Diacylglycerol and Calcium cation.
  Calcium cation activates Rasgrp1 group (Rasgrp1, Rasgrp2, Rasgrp3, Rasgrp4).
  Rasgrp1 group activates Kras/Hras/Nras.
  Kras/Hras/Nras activates Araf/Braf/Raf1, Pik3cb group, Rassf1 and Ralgds.
  Araf/Braf/Raf1 activates Map2k1/Map2k2 by phosphorylation.
  Map2k1/Map2k2 activates Mapk3/Mapk1 by phosphorylation.
  Mapk3/Mapk1 activates Jun, Fos, Myc, Ets1 and Rps6ka5 by phosphorylation.
  Myc induces expression of Vegfa group, Cxcl8/120892254 [IL8], Mmp1/Mmp2/Mmp9, Ccnd1 and Cdk4.
  Fos induces expression of Vegfa group, Cxcl8/120892254 [IL8], Mmp1/Mmp2/Mmp9, Ccnd1 and Cdk4.
  Jun induces expression of Vegfa group, Cxcl8/120892254 [IL8], Mmp1/Mmp2/Mmp9, Ccnd1 and Cdk4.
  Rps6ka5 induces expression of Myc.
  Ets1 induces expression of Vegfa group, Mmp1/Mmp2/Mmp9, Cxcl8/120892254 [IL8], Ccnd1 and Cdk4.
  Rassf1 has lost its interaction with Stk4 and Ccnd1.
  Ralgds activates Rala/Ralb and Rac1 group (Rac1, Rac2, Rac3, Rhoa, 101959358 [RHOA], 101971159 [RHOA]).
  Rac1 group acts indirectly on Mapk8/Mapk10/Mapk9.
  Rala/Ralb activates Ralbp1 and Pld2/Pld1.
  Pld2/Pld1 activates Phosphatidate.
  Ralbp1 inhibits Cdc42 group (Cdc42, Rac1, Rac2, Rac3, 101966144 [CDC42]).
  Diacylglycerol activates Prkca/Prkcb/Prkcg and Rasgrp1 group.
  Kng1 activates Bdkrb1 group.
  Edn1 activates Bdkrb1 group.
  Bcr/Abl1 activates Stat5a/101954516 [STAT5B] and Grb2.
  Bcr/Abl1 activates the complex of Crk/Crkl + Cbl by phosphorylation.
  The complex of Crk/Crkl + Cbl activates Pik3cb group.
  Stat5a/101954516 [STAT5B] induces expression of Bcl2l1/101970798 [BCL2L1]/101973874 [BCL2L1] and Pim1/Pim2.
  Grb2 activates Sos1/Sos2.
  Sos1/Sos2 activates Kras/Hras/Nras.
  Pten has lost its interaction with Phosphatidylinositol-3,4,5-trisphosphate.
  Nkx3-1 has lost its interaction with Akt2/Akt1/Akt3.
  101977127 [CDKN2A] has lost its interaction with the complex of Ccnd1/Ccnd2/Ccnd3 + Cdk4/Cdk6.
  Tert activates DNA.
  The complex of Myc + Max/101954385 [MAX] inhibits Zbtb17.
  The complex of Myc + Max/101954385 [MAX] induces expression of Cks2/101959524 [CKS1].
  Zbtb17 induces expression of Cdkn2b.
  Cdkn2b inhibits the complex of Ccnd1/Ccnd2/Ccnd3 + Cdk4/Cdk6.
  Cks2/101959524 [CKS1] activates the complex of Skp2 + Skp1 group (Skp1, Cul1, Rbx1, 101967492 [SKP1], 101970285 [RBX1]).
  The complex of Skp2 + Skp1 group inhibits Cdkn1b.
  Cdkn1b inhibits the complex of Cdk2 + Ccne1/Ccne2.
  The complex of Cdk2 + Ccne1/Ccne2 phosphorylates Rb1.
  Agt activates Bdkrb1 group.
  Il2 group (Il2, Il3, Il5, Il6, Il7, Il12a, Il12b, Il13, Il15, Il23a, Epo, Ifng, 101969049 [IFNA], 101969327 [IFNA], 101970097 [IFNA], 101970392 [IFNA], 101970683 [IFNA], 101971255 [IFNA], 101971535 [IFNA], 101974316 [IFNA], 101976283 [IFNA]) activates Il2ra group (Il2ra, Il2rb, Il2rg, Il3ra, Il4r, Il5ra, Il6r, Il6st, Il7r, Il12rb1, Il12rb2, Il13ra1, Il15ra, Il23r, Epor, Ifnar1, Ifnar2, Ifngr1, Ifngr2).
  Il2ra group activates Jak1/Jak2/Jak3.
  Jak1/Jak2/Jak3 activates Stat3, Stat1, Stat5a/101954516 [STAT5B] and Stat2/Stat4/Stat6 by phosphorylation.
  Stat3 induces expression of Vegfa group.
  Stat1 induces expression of Vegfa group.
  Tgfa activates Egfr.
  Egfr activates Pik3cb group, Jak1/Jak2/Jak3 and Plcg1/Plcg2.
  Plcg1/Plcg2 activates Diacylglycerol and Calcium cation.
  Prkca/Prkcb/Prkcg activates Araf/Braf/Raf1 and Elk1.
  Prkca/Prkcb/Prkcg acts indirectly on Kras/Hras/Nras.
  Calcium cation activates Prkca/Prkcb/Prkcg and Calm1 group (Calm1, Calml6, Calm2, Calml4, Calml5, Calm3, 101975217 [CALM], 101976513 [CALM]).
  Calm1 group activates Camk2b group (Camk2b, Camk2a, Camk2g, Camk2d).
  Camk2b group indirectly activates Kras/Hras/Nras.
  Pdgfa/Pdgfb activates Pdgfra/Pdgfrb.
  Pdgfra/Pdgfrb activates Plcg1/Plcg2, Grb2 and Pik3cb group.
  Igf1/Igf2 activates Igf1r.
  Igf1r activates Plcg1/Plcg2, Grb2 and Pik3cb group.
  Kitlg activates Kit.
  Kit activates Pik3cb group and Grb2.
  Flt3lg activates Flt3.
  Flt3 activates Pik3cb group and Grb2.
  Egf activates Egfr.
  Erbb2 activates Pik3cb group and Jak1/Jak2/Jak3.
  Eml4/Alk activates Jak1/Jak2/Jak3 and Pik3cb group.
  Eml4/Alk indirectly activates Kras/Hras/Nras.
  Rassf5 binds Rassf1.
  Hgf activates Met.
  Met activates Grb2.
  Fgf1 group (Fgf1, Fgf18, Fgf8, Fgf20, Fgf4, Fgf16, Fgf6, Fgf10, Fgf3, Fgf22, Fgf17, Fgf5, Fgf7, Fgf9, Fgf19, Fgf21, Fgf23, 101958853 [FGF]) activates Fgfr1 group (Fgfr1, Fgfr2, Fgfr3, Fgfr4).
  Fgfr1 group activates Grb2.
  Ntrk1/Tpr/Tfg acts indirectly on Kras/Hras/Nras.
  Ret/Ccdc6/Ncoa4 acts indirectly on Kras/Hras/Nras.
  Rassf1 has lost its interaction with Kras/Hras/Nras.
  Dapk2/Dapk3/Dapk1 has lost its interaction with Mapk3/Mapk1.
  Pax8/Pparg binds Rxra/Rxrb/Rxrg.
  Estradiol-17beta binds the complex of Ncoa1/Ncoa3 + Fos/Jun/Sp1 + Esr1/Esr2.
  The complex of Ncoa1/Ncoa3 + Fos/Jun/Sp1 + Esr1/Esr2 induces expression of Ccnd1, Myc and Ppard.
  Zbtb16/Rara induces expression of Jup and Ccna2/Ccna1.
  Jup induces expression of Ppard, Myc and Ccnd1.
  Jup binds Tcf7 group.
  Pml/Rara inhibits Spi1.
  Pml/Rara induces expression of Jup and Ccna2/Ccna1.
  Spi1 has lost its interaction with Csf3r, Csf2ra and Csf1r.
  Runx1/Runx1t1 inhibits Spi1.
  Runx1/Runx1t1 induces expression of Jup.
  Runx1/Runx1t1 has lost its interaction with Csf1r.
  Runx1 has lost its interaction with Csf1r.
  Eml4/Alk activates Plcg1/Plcg2.
  Retinoate/9-cis-Retinoic acid has lost its interaction with the complex of Rarb + Rxra/Rxrb/Rxrg.
  Estradiol-17beta binds Esr1/Esr2.

## Genes
  Wnt2b (101963186): protein Wnt-2b [K00182]
  Wnt2 (101972595): protein Wnt-2 [K00182]
  Wnt3a (101959887): protein Wnt-3a [K00312]
  Wnt3 (101960382): proto-oncogene Wnt-3 isoform X1 [K00312]
  Nqo1 (101974146): NAD(P)H dehydrogenase (quinone) [K00355; EC 1.6.5.2]
  Wnt4 (101959379): protein Wnt-4 [K00408]
  Wnt5b (101958982): protein Wnt-5b [K00444]
  Wnt5a (101959569): protein Wnt-5a isoform X1 [K00444]
  Wnt6 (101963721): protein Wnt-6 [K00445]
  Hmox1 (101956544): heme oxygenase 1 [K00510; EC 1.14.14.18]
  Wnt7b (101960896): protein Wnt-7b isoform X1 [K00572]
  Wnt7a (101961040): protein Wnt-7a [K00572]
  Wnt8a (101961151): protein Wnt-8a [K00714]
  Wnt8b (101964030): protein Wnt-8b [K00714]
  Mgst3 (101957208): microsomal glutathione S-transferase 3 [K00799; EC 2.5.1.18]
  Gsta4 (101958062): glutathione S-transferase [K00799; EC 2.5.1.18]
  101958355: glutathione S-transferase [K00799; EC 2.5.1.18]
  101958631: glutathione S-transferase [K00799; EC 2.5.1.18]
  Gstm4 (101958900): glutathione S-transferase [K00799; EC 2.5.1.18]
  101958905: glutathione S-transferase [K00799; EC 2.5.1.18]
  101959378: glutathione S-transferase [K00799; EC 2.5.1.18]
  101959480: glutathione S-transferase [K00799; EC 2.5.1.18]
  101959659: glutathione S-transferase [K00799; EC 2.5.1.18]
  101959770: glutathione S-transferase [K00799; EC 2.5.1.18]
  101960145: glutathione S-transferase [K00799; EC 2.5.1.18]
  Gstm3 (101961586): glutathione S-transferase Mu 3 [K00799; EC 2.5.1.18]
  Gsto2 (101962126): glutathione S-transferase omega-2 [K00799; EC 2.5.1.18]
  Gsto1 (101962781): glutathione S-transferase omega-1 [K00799; EC 2.5.1.18]
  101963741: glutathione S-transferase [K00799; EC 2.5.1.18]
  101964037: glutathione S-transferase [K00799; EC 2.5.1.18]
  101964314: glutathione S-transferase [K00799; EC 2.5.1.18]
  101964591: glutathione S-transferase [K00799; EC 2.5.1.18]
  Mgst2 (101964756): microsomal glutathione S-transferase 2 isoform X1 [K00799; EC 2.5.1.18]
  Gstt4 (101967794): glutathione S-transferase [K00799; EC 2.5.1.18]
  101968781: glutathione S-transferase [K00799; EC 2.5.1.18]
  101969871: glutathione S-transferase [K00799; EC 2.5.1.18]
  Mgst1 (101972974): microsomal glutathione S-transferase 1 [K00799; EC 2.5.1.18]
  101975766: glutathione S-transferase [K00799; EC 2.5.1.18]
  120883630: glutathione S-transferase [K00799; EC 2.5.1.18]
  101962660: phosphatidylinositol-4,5-bisphosphate 3-kinase catalytic subunit alpha/beta/delta [K00922; EC 2.7.1.153]
  101965906: phosphatidylinositol-4,5-bisphosphate 3-kinase catalytic subunit alpha/beta/delta [K00922; EC 2.7.1.153]
  101968896: phosphatidylinositol-4,5-bisphosphate 3-kinase catalytic subunit alpha/beta/delta [K00922; EC 2.7.1.153]
  Pik3cb (101970750): phosphatidylinositol 4,5-bisphosphate 3-kinase catalytic subunit beta isoform [K00922; EC 2.7.1.153]
  Pik3ca (101976353): phosphatidylinositol 4,5-bisphosphate 3-kinase catalytic subunit alpha isoform [K00922; EC 2.7.1.153]
  Pik3cd (101978230): phosphatidylinositol 4,5-bisphosphate 3-kinase catalytic subunit delta isoform isoform X1 [K00922; EC 2.7.1.153]
  Wnt9a (101963300): protein Wnt-9a [K01064]
  Wnt9b (101966718): protein Wnt-9b [K01064]
  Pten (101957392): phosphatidylinositol 3,4,5-trisphosphate 3-phosphatase and dual-specificity protein phosphatase PTEN isoform X2 [K01110; EC 3.1.3.16, 3.1.3.48, 3.1.3.67]
  Pld2 (101968854): phospholipase D2 isoform X1 [K01115; EC 3.1.4.4]
  Pld1 (101972224): phospholipase D1 [K01115; EC 3.1.4.4]
  Plcg1 (101955103): 1-phosphatidylinositol 4,5-bisphosphate phosphodiesterase gamma-1 [K01116; EC 3.1.4.11]
  F2 (101955008): coagulation factor II (thrombin) [K01313; EC 3.4.21.5]
  Wnt10a (101964021): protein Wnt-10a [K01357]
  Wnt10b (101970053): protein Wnt-10b [K01357]
  Wnt11 (101960178): protein Wnt-11 isoform X1 [K01384]
  Mmp1 (101957438): interstitial collagenase [K01388; EC 3.4.24.7]
  Mmp2 (101970701): 72 kDa type IV collagenase [K01398; EC 3.4.24.24]
  Mmp9 (101957241): matrix metalloproteinase-9 [K01403; EC 3.4.24.35]
  Wnt16 (101975144): protein Wnt-16 [K01558]
  Fh (101974481): fumarate hydratase, class II [K01679; EC 4.2.1.2]
  Apaf1 (101954329): apoptotic protease-activating factor [K02084]
  Apc (101957905): adenomatous polyposis coli protein isoform X6 [K02085]
  Apc2 (101964681): adenomatous polyposis coli protein 2 [K02085]
  Cdk4 (101977768): cyclin-dependent kinase 4 isoform X1 [K02089; EC 2.7.11.22]
  Cdk6 (101968588): cyclin-dependent kinase 6 [K02091; EC 2.7.11.22]
  Ctnnb1 (101958056): catenin beta-1 isoform X1 [K02105]
  Axin1 (101978674): axin-1 isoform X1 [K02157]
  Bad (101960598): bcl2-associated agonist of cell death isoform X2 [K02158]
  Bax (101976941): apoptosis regulator BAX isoform X1 [K02159]
  Bcl2 (101974269): apoptosis regulator Bcl-2 isoform X1 [K02161]
  Calm1 (101967074): calmodulin-1 [K02183]
  Calml6 (101972436): calmodulin-like protein 6 [K02183]
  Calm2 (101972472): calmodulin-2 [K02183]
  101975217: calmodulin [K02183]
  Calml4 (101975260): calmodulin-like protein 4 isoform X1 [K02183]
  101976513: calmodulin [K02183]
  Calml5 (101976794): calmodulin-like protein 5 [K02183]
  Calm3 (101978138): calmodulin-3 isoform X2 [K02183]
  101967214: caspase 3 [K02187; EC 3.4.22.56]
  Casp3 (101975129): caspase-3 isoform X1 [K02187; EC 3.4.22.56]
  Cdk2 (101978133): cyclin-dependent kinase 2 isoform X1 [K02206; EC 2.7.11.22]
  101959524: cyclin-dependent kinase regulatory subunit CKS1 [K02219]
  Cks2 (101973879): cyclin-dependent kinase regulatory subunit CKS1 [K02219]
  Fzd2 (101964112): frizzled-2 [K02235]
  Fzd3 (101976944): frizzled-3 isoform X1 [K02329]
  Dvl3 (101963152): segment polarity protein dishevelled homolog DVL-3 isoform X1 [K02353]
  Dvl2 (101968353): segment polarity protein dishevelled homolog DVL-2 isoform X3 [K02353]
  Dvl1 (101977696): segment polarity protein dishevelled homolog DVL-1 isoform X1 [K02353]
  Fzd4 (101956940): frizzled-4 [K02354]
  Fadd (101961740): FAS-associated death domain protein [K02373]
  Fzd8 (101955107): frizzled-8 [K02375]
  Fzd5 (101966062): frizzled-5 [K02375]
  Fzd6 (101964140): frizzled-6 [K02376]
  Fzd1 (101955906): frizzled-1 [K02432]
  Fzd7 (101961593): frizzled-7 isoform X2 [K02432]
  Nfkb1 (101972573): nuclear factor NF-kappa-B p105 subunit isoform X2 [K02580]
  Notch1 (101978534): Notch 1 [K02599]
  Tcf7 (101967509): transcription factor 7 isoform X8 [K02620]
  Pik3r1 (101962360): phosphatidylinositol 3-kinase regulatory subunit alpha isoform X1 [K02649]
  Pik3r2 (101964684): phosphatidylinositol 3-kinase regulatory subunit beta [K02649]
  Pik3r3 (101972903): phosphatidylinositol 3-kinase regulatory subunit gamma [K02649]
  Prkca (101970466): protein kinase C alpha type [K02677; EC 2.7.11.13]
  Ets1 (101965843): protein C-ets-1 isoform X4 [K02678]
  Hras (101959985): GTPase HRas isoform X2 [K02833]
  Fzd9 (101967677): frizzled-9 [K02842]
  Fzd10 (101977590): frizzled-10 [K02842]
  Lrp6 (101964123): low-density lipoprotein receptor-related protein 6 [K03068]
  Lrp5 (101971833): low-density lipoprotein receptor-related protein 5 [K03068]
  Frat1 (101969989): proto-oncogene FRAT1 [K03069]
  Gsk3b (101976552): glycogen synthase kinase-3 beta isoform X1 [K03083; EC 2.7.11.26]
  Skp1 (101967226): S-phase kinase-associated protein 1 isoform X1 [K03094]
  101967492: S-phase kinase-associated protein 1 [K03094]
  Frat2 (101969711): LOW QUALITY PROTEIN: GSK-3-binding protein FRAT2 [K03096]
  Sos1 (101960867): son of sevenless homolog 1 isoform X1 [K03099]
  Sos2 (101963124): son of sevenless homolog 2 [K03099]
  Traf1 (101959404): TNF receptor-associated factor 1 [K03172]
  Traf2 (101958428): TNF receptor-associated factor 2 isoform X6 [K03173; EC 2.3.2.27]
  Traf3 (101954610): TNF receptor-associated factor 3 isoform X2 [K03174]
  Traf6 (101956666): TNF receptor-associated factor 6 [K03175; EC 2.3.2.27]
  Ntrk1 (101961072): high affinity nerve growth factor receptor [K03176; EC 2.7.10.1]
  Wnt1 (101970345): proto-oncogene Wnt-1 [K03209]
  Cul1 (101968536): cullin-1 [K03347]
  Polk (101959060): DNA polymerase kappa [K03511; EC 2.7.7.7]
  Rbx1 (101957126): E3 ubiquitin-protein ligase RBX1 isoform X2 [K03868; EC 2.3.2.32]
  101970285: E3 ubiquitin-protein ligase RBX1 [K03868; EC 2.3.2.32]
  Cul2 (101971043): cullin-2 [K03870]
  Vhl (101956581): von Hippel-Lindau disease tumor suppressor [K03871]
  101956702: elongin-C [K03872]
  Eloc (101965370): elongin-C [K03872]
  120885079: elongin-C [K03872]
  120885624: elongin-C [K03872]
  Elob (101959656): elongin-B [K03873]
  Skp2 (101975689): S-phase kinase-associated protein 2 isoform X4 [K03875]
  Kng1 (101972398): kininogen [K03898]
  F2r (101957631): proteinase-activated receptor 1 [K03914]
  Bdkrb1 (101967024): B1 bradykinin receptor [K03915]
  Bdkrb2 (101958314): B2 bradykinin receptor [K03916]
  101975245: molecular chaperone HtpG [K04079]
  Hsp90ab1 (101975653): heat shock protein HSP 90-beta [K04079]
  Hsp90aa1 (101976233): heat shock protein HSP 90-alpha [K04079]
  101976555: molecular chaperone HtpG [K04079]
  Agtr1 (101964662): type-1 angiotensin II receptor [K04166]
  Cxcr4 (101956113): C-X-C chemokine receptor type 4 [K04189]
  Ednra (101973724): endothelin-1 receptor [K04197]
  Ednrb (101962672): endothelin receptor type B [K04198]
  Ptger1 (101970686): prostaglandin E2 receptor EP1 subtype [K04258]
  Ptger2 (101974140): prostaglandin E receptor 2 [K04259]
  Ptger3 (101969978): prostaglandin E2 receptor EP3 subtype isoform X1 [K04260]
  Ptger4 (101957716): prostaglandin E receptor 4 [K04261]
  Lpar6 (101975791): lysophosphatidic acid receptor 6 [K04273]
  Lpar4 (101962866): lysophosphatidic acid receptor 4 [K04275]
  Lpar1 (101969487): lysophosphatidic acid receptor 1 isoform X1 [K04289]
  Lpar2 (101974403): lysophosphatidic acid receptor 2 [K04291]
  Lpar3 (101964484): lysophosphatidic acid receptor 3 [K04294]
  Prkaca (101963269): cAMP-dependent protein kinase catalytic subunit alpha [K04345; EC 2.7.11.11]
  Prkacb (101967689): cAMP-dependent protein kinase catalytic subunit beta isoform X1 [K04345; EC 2.7.11.11]
  Gna12 (101967153): guanine nucleotide-binding protein subunit alpha-12 [K04346]
  Gng14 (101956398): putative guanine nucleotide-binding protein G(I)/G(S)/G(O) subunit gamma-14 [K04347]
  Gng12 (101975241): guanine nucleotide-binding protein G(I)/G(S)/G(O) subunit gamma-12 [K04347]
  Rasgrp1 (101954284): RAS guanyl-releasing protein 1 isoform X2 [K04350]
  Egf (101973163): pro-epidermal growth factor [K04357]
  Fgf18 (101954667): fibroblast growth factor 18 [K04358]
  Fgf8 (101955806): fibroblast growth factor 8 isoform X3 [K04358]
  Fgf20 (101957833): fibroblast growth factor 20 [K04358]
  101958853: fibroblast growth factor [K04358]
  Fgf4 (101962025): fibroblast growth factor 4 [K04358]
  Fgf16 (101966264): fibroblast growth factor 16 [K04358]
  Fgf6 (101967887): fibroblast growth factor 6 [K04358]
  Fgf10 (101968098): fibroblast growth factor 10 [K04358]
  Fgf3 (101969226): fibroblast growth factor 3 [K04358]
  Fgf22 (101969789): fibroblast growth factor 22 isoform X3 [K04358]
  Fgf17 (101971818): fibroblast growth factor 17 isoform X1 [K04358]
  Fgf5 (101974621): fibroblast growth factor 5 isoform X1 [K04358]
  Fgf7 (101975259): fibroblast growth factor 7 [K04358]
  Fgf9 (101977052): fibroblast growth factor 9 [K04358]
  Pdgfa (101963872): platelet-derived growth factor subunit A isoform X2 [K04359]
  Egfr (101961479): epidermal growth factor receptor isoform X1 [K04361; EC 2.7.10.1]
  Fgfr1 (101977965): fibroblast growth factor receptor 1 isoform X1 [K04362; EC 2.7.10.1]
  Pdgfra (101956917): platelet-derived growth factor receptor alpha [K04363; EC 2.7.10.1]
  Grb2 (101959359): growth factor receptor-bound protein 2 [K04364]
  Braf (101971244): serine/threonine-protein kinase B-raf isoform X5 [K04365; EC 2.7.11.1]
  Raf1 (101976082): RAF proto-oncogene serine/threonine-protein kinase isoform X1 [K04366; EC 2.7.11.1]
  Map2k1 (101971364): dual specificity mitogen-activated protein kinase kinase 1 isoform X1 [K04368; EC 2.7.12.2]
  Map2k2 (101974776): dual specificity mitogen-activated protein kinase kinase 2 [K04369; EC 2.7.12.2]
  Mapk3 (101957333): mitogen-activated protein kinase 3 [K04371; EC 2.7.11.24]
  Mapk1 (101970679): mitogen-activated protein kinase 1 [K04371; EC 2.7.11.24]
  Elk1 (101961905): ETS domain-containing protein Elk-1 isoform X2 [K04375]
  Myc (101957086): myc proto-oncogene protein [K04377]
  Fos (101959407): proto-oncogene c-Fos [K04379]
  Axin2 (101957727): axin-2 isoform X1 [K04385]
  Tgfbr2 (101957948): TGF-beta receptor type-2 isoform X1 [K04388; EC 2.7.11.30]
  Faslg (101965108): tumor necrosis factor ligand superfamily member 6 [K04389]
  Fas (101960630): tumor necrosis factor receptor superfamily member 6 [K04390]
  Rac1 (101963776): ras-related C3 botulinum toxin substrate 1 [K04392]
  Cdc42 (101959100): cell division control protein 42 homolog isoform X2 [K04393]
  101966144: cell division control protein 42 [K04393]
  Casp7 (101967641): caspase 7 [K04397; EC 3.4.22.60]
  Casp8 (101958442): caspase-8 isoform X1 [K04398; EC 3.4.22.61]
  Casp9 (101968688): caspase-9 [K04399; EC 3.4.22.62]
  Gadd45b (101962416): growth arrest and DNA damage-inducible protein GADD45 beta [K04402]
  Gadd45g (101974624): growth arrest and DNA damage-inducible protein GADD45 gamma [K04402]
  Gadd45a (101975521): growth arrest and DNA damage-inducible protein GADD45 alpha [K04402]
  Stk4 (101955383): serine/threonine-protein kinase 4 isoform X1 [K04411]
  Crk (101955681): adapter molecule crk isoform X1 [K04438]
  Crkl (101972410): crk-like protein isoform X1 [K04438]
  Mapk8 (101963371): mitogen-activated protein kinase 8 isoform X2 [K04440; EC 2.7.11.24]
  Mapk10 (101976523): mitogen-activated protein kinase 10 isoform X1 [K04440; EC 2.7.11.24]

This pathway is Pathways in cancer - Ictidomys tridecemlineatus (thirteen-lined ground squirrel).
KEGG pathway iti05200
Class: Human Diseases > Cancer: overview
